Nocardioides sp. TF02-7
=======================

Carbohydrate-active enzymes of this genome, by CAZy family (locus or protein name [GenBank protein]).
Taxonomy ID: 2917724
Lineage: cellular organisms; Bacteria; Bacillati; Actinomycetota; Actinomycetes; Propionibacteriales; Nocardioidaceae; Nocardioides; unclassified Nocardioides
Glycoside Hydrolases (GH) in 35 proteins; GlycosylTransferases (GT) in 36 proteins; Polysaccharide Lyases (PL) in 1 proteins; Carbohydrate-Binding Modules (CBM) in 11 proteins

GH3
  MF408_02885 (fragment) [UMG93254.1]
  MF408_24065 [UMG92743.1]
  MF408_03930 (fragment) [UMG93404.1]
GH10
  MF408_15860 (fragment) [UMG91568.1]
GH12
  MF408_15600 (fragment) [UMG91529.1]
GH13
  MF408_01080 (fragment) [UMG92987.1]
  MF408_05685 (fragment) [UMG93674.1]
  MF408_05695 (fragment) [UMG93676.1]
GH13+CBM48+GH13
  MF408_05690 (fragment) [UMG93675.1]
GH15
  MF408_01355 [UMG93027.1]
GH16
  MF408_20595 (fragment) [UMG92278.1]
  MF408_15090 [UMG91452.1]
GH23
  MF408_00925 [UMG92963.1]
GH25
  MF408_09755 [UMG94267.1]
GH43
  MF408_00175 [UMG92851.1]
  MF408_11715 [UMG94553.1]
GH65
  MF408_09785 [UMG94273.1]
GH77
  MF408_04990 (MalQ) [UMG93553.1]
GH78
  MF408_22645 (fragment) [UMG92569.1]
  MF408_22630 (fragment) [UMG92566.1]
  MF408_07840 [UMG93983.1]
  MF408_11200 [UMG94483.1]
  MF408_11290 [UMG94497.1]
  MF408_06145 [UMG93739.1]
  MF408_12720 [UMG94816.1]
  MF408_07820 [UMG93981.1]
GH114
  MF408_06330 (fragment) [UMG93769.1]
GH178
  MF408_20900 [UMG92327.1]
GH184
  MF408_17070 [UMG91759.1]
  MF408_20335 (fragment) [UMG92232.1]
GHnc
  MF408_18605 [UMG91990.1]
  MF408_16085 [UMG91605.1]
  MF408_11260 [UMG94494.1]
  MF408_06880 [UMG93849.1]
GT2
  MF408_02600 [UMG93213.1]
  MF408_19805 (fragment) [UMG92150.1]
  MF408_19800 (fragment) [UMG92149.1]
  MF408_14360 [UMG91340.1]
  MF408_02500 [UMG93194.1]
  MF408_02595 [UMG93212.1]
  MF408_15650 (fragment) [UMG91536.1]
  MF408_02455 [UMG93185.1]
  MF408_06925 [UMG93855.1]
  MF408_05580 (fragment) [UMG93655.1]
  MF408_10980 [UMG94454.1]
GT4
  MF408_19810 [UMG92151.1]
  MF408_15640 [UMG91534.1]
  MF408_14185 (MshA) [UMG91312.1]
  MF408_13125 [UMG91140.1]
  MF408_12990 [UMG91115.1]
  MF408_20890 (fragment) [UMG92325.1]
  MF408_15695 [UMG91542.1]
  MF408_20885 (fragment) [UMG92324.1]
  MF408_01490 (fragment) [UMG93045.1]
  MF408_01260 [UMG93015.1]
  MF408_03360 [UMG93329.1]
  MF408_05565 [UMG93652.1]
  MF408_15655 [UMG94842.1]
GT8
  MF408_01585 [UMG93063.1]
  MF408_01510 [UMG93049.1]
GT20
  MF408_04425 [UMG93475.1]
GT39
  MF408_05535 (fragment) [UMG93647.1]
GT51
  MF408_17655 [UMG91850.1]
  MF408_09345 [UMG94201.1]
GT81
  MF408_13285 (fragment) [UMG94972.1]
GT119
  MF408_19455 (FtsW) [UMG92106.1]
  MF408_02310 (RodA) [UMG94655.1]
  MF408_09090 [UMG94167.1]
GTnc
  MF408_13190 (fragment) [UMG91152.1]
  MF408_05595 [UMG93658.1]
PLnc
  MF408_15675 (fragment) [UMG91540.1]
CBM6+CBM91
  MF408_04015 [UMG94681.1]
CBM48+GH13
  MF408_01120 (GlgB) [UMG92990.1]
CBM50
  MF408_14650 [UMG91384.1]
  MF408_03170 [UMG93295.1]
  MF408_16775 [UMG91713.1]
  MF408_05135 [UMG93578.1]
CBM50+CBM50
  MF408_20510 [UMG92262.1]
CBM108+CBMnc
  MF408_11170 (fragment) [UMG94786.1]